Organism: Flavobacterium sinopsychrotolerans. Proteins placed by automatic annotation (unreviewed entries).

Sub-pathway: glutaryl-CoA from L-lysine
Step 6 of 6: dihydrolipoyllysine-residue succinyltransferase (EC 2.3.1.61). Genes: SAMN04487942_2903 (A0A1H8Q4F7)
  N(6)-[(R)-dihydrolipoyl]-L-lysyl-[protein] + succinyl-CoA = N(6)-[(R)-S(8)-succinyldihydrolipoyl]-L-lysyl-[protein] + CoA [RHEA:15213]

Pathway: L-lysine degradation via saccharopine pathway (amino-acid degradation) in Flavobacterium sinopsychrotolerans.
